Transport, extracellular in Lactobacillus paralimentarius DSM 13961 JCM 10707
Subsystem of EMBL GEMs Lactobacillus paralimentarius DSM 13961 JCM 10707, a genome-scale metabolic model of Lactobacillus paralimentarius DSM 13961 JCM 10707. It holds 35 reactions and 20 genes.
The model file names no subsystems; reactions are grouped by the subsystem or pathway that their identifiers have in BiGG, VMH, KEGG or MetaCyc, so a group may be only a fragment of its pathway.

1. Acetaldehyde reversible transport
   Acetaldehyde [extracellular space] <=> Acetaldehyde [cytosol]
   Genes: none (spontaneous)

2. L arganine reversible transport via proton symport
   L-Arginine [extracellular space] + H+ [extracellular space] => L-Arginine [cytosol] + H+ [cytosol]
   Genes: WP_054642733.1 or WP_054643986.1

3. Butyrate transport via proton symport, reversible
   Butyrate (n-C4:0) [extracellular space] + H+ [extracellular space] <=> Butyrate (n-C4:0) [cytosol] + H+ [cytosol]

4. Benzoate transport (diffusion)
   Benzoate [extracellular space] <=> Benzoate [cytosol]
   Genes: none (spontaneous)

5. Choline transport via proton symport
   Choline [extracellular space] + H+ [extracellular space] <=> Choline [cytosol] + H+ [cytosol]

6. Citrate reversible transport via symport
   Citrate [extracellular space] + H+ [extracellular space] => Citrate [cytosol] + H+ [cytosol]
   Genes: WP_054643961.1

7. CO2 transporter via diffusion
   CO2 [extracellular space] <=> CO2 [cytosol]
   Genes: none (spontaneous)

8. D lactate transport via proton symport
   H+ [extracellular space] + D-Lactate [extracellular space] <=> H+ [cytosol] + D-Lactate [cytosol]
   Genes: WP_056967718.1

9. Deoxyribose transport via ABC system
   ATP [cytosol] + H2O [cytosol] + Deoxyribose [extracellular space] => ADP [cytosol] + H+ [cytosol] + Phosphate [cytosol] + Deoxyribose [cytosol]

10. Ethanolamine transport via diffusion  extracellular
   Ethanolamine [extracellular space] <=> Ethanolamine [cytosol]

11. Glyceraldehyde facilitated diffusion
   D-Glyceraldehyde [extracellular space] <=> D-Glyceraldehyde [cytosol]
   Genes: WP_054643905.1

12. Glycerol transport via channel
   Glycerol [cytosol] <=> Glycerol [extracellular space]
   Genes: WP_054643905.1 or WP_056968142.1

13. Glycine reversible transport via proton symport
   Glycine [extracellular space] + H+ [extracellular space] <=> Glycine [cytosol] + H+ [cytosol]
   Genes: WP_054642679.1

14. Guanine reversible transport via proton symport
   Guanine [extracellular space] + H+ [extracellular space] => Guanine [cytosol] + H+ [cytosol]
   Genes: WP_082397612.1

15. H2O transport via diffusion
   H2O [extracellular space] <=> H2O [cytosol]
   Genes: none (spontaneous)

16. H2St
   Hydrogen sulfide [extracellular space] <=> Hydrogen sulfide [cytosol]
   Genes: none (spontaneous)

17. Hypoxanthine reversible transport via proton symport
   H+ [extracellular space] + Hypoxanthine [extracellular space] => H+ [cytosol] + Hypoxanthine [cytosol]
   Genes: WP_082397612.1

18. Potassium reversible transport  via proton symport
   H+ [extracellular space] + Potassium [extracellular space] => H+ [cytosol] + Potassium [cytosol]
   Genes: WP_054642729.1

19. Lactose transport via proton symport
   H+ [extracellular space] + Lactose [extracellular space] <=> H+ [cytosol] + Lactose [cytosol]

20. L lysine reversible transport via proton symport
   H+ [extracellular space] + L-Lysine [extracellular space] => H+ [cytosol] + L-Lysine [cytosol]
   Genes: WP_054643135.1

21. Melibiose transport in via symport
   H+ [extracellular space] + Melibiose [extracellular space] => H+ [cytosol] + Melibiose [cytosol]
   Genes: WP_054643707.1

22. Sodium proton antiporter  HNA is 11
   Sodium [cytosol] + H+ [extracellular space] => H+ [cytosol] + Sodium [extracellular space]
   Genes: WP_054642954.1 or WP_054643323.1 or WP_056967739.1

23. Sodium proton antiporter (H:NA is 1.5)
   2 Sodium [cytosol] + 3 H+ [extracellular space] => 3 H+ [cytosol] + 2 Sodium [extracellular space]
   Genes: WP_054643107.1

24. Ammonia reversible transport
   Ammonium [extracellular space] <=> Ammonium [cytosol]
   Genes: WP_056967645.1 (can also be spontaneous)

25. NMN permease
   NMN [extracellular space] => NMN [cytosol]

26. NMN transport via NMN glycohydrolase, EC 3.2.2.14
   H2O [cytosol] + NMN [extracellular space] => H+ [cytosol] + Nicotinamide [cytosol] + Alpha-D-Ribose 5-phosphate [cytosol]

27. O2 transport  diffusion
   O2 [extracellular space] <=> O2 [cytosol]
   Genes: none (spontaneous)

28. Spermidine transport out via proton antiport
   Spermidine [cytosol] + H+ [extracellular space] => H+ [cytosol] + Spermidine [extracellular space]
   Genes: WP_054643297.1

29. Succinate transport via proton symport
   H+ [extracellular space] + Succinate [extracellular space] <=> H+ [cytosol] + Succinate [cytosol]
   Genes: WP_054643871.1

30. Urea transport via facilitate diffusion
   Urea [extracellular space] <=> Urea [cytosol]
   Genes: WP_054643905.1

31. Xanthine reversible transport
   Xanthine [extracellular space] <=> Xanthine [cytosol]
   Genes: WP_054642579.1

32. Alpha ketoglutaratemalate transporter
   2-Oxoglutarate [cytosol] + L-Malate [extracellular space] <=> L-Malate [cytosol] + 2-Oxoglutarate [extracellular space]
   Genes: WP_054643871.1

33. 2 oxoglutarate reversible transport via symport
   2-Oxoglutarate [extracellular space] + H+ [extracellular space] <=> 2-Oxoglutarate [cytosol] + H+ [cytosol]
   Genes: WP_054643871.1

34. Ornithine transport via diffusion
   Ornithine [extracellular space] <=> Ornithine [cytosol]

35. Putrescine/ornithine antiporter
   Ornithine [cytosol] + Putrescine [extracellular space] <=> Putrescine [cytosol] + Ornithine [extracellular space]
   Genes: WP_054642004.1

Genes: WP_054643871.1, WP_054642733.1, WP_054643986.1, WP_054643961.1, WP_056967718.1, WP_054643905.1, WP_056968142.1, WP_054642679.1, WP_082397612.1, WP_054642729.1, WP_054643135.1, WP_054643707.1, WP_054642954.1, WP_054643323.1, WP_056967739.1, WP_054643107.1, WP_056967645.1, WP_054642004.1, WP_054643297.1, WP_054642579.1